Organism: Lentzea waywayandensis. Proteins placed by automatic annotation (unreviewed entries).

Sub-pathway: NH(3) and pyruvate from L-alanine
Step 1 of 1: alanine dehydrogenase (EC 1.4.1.1). Genes: SAMN04488564_103476 (A0A1I6DZ86), SAMN04488564_114239 (A0A1I6FFE9)
  L-alanine + NAD(+) + H2O = pyruvate + NH4(+) + NADH + H(+) [RHEA:18405]

Pathway: L-alanine degradation via dehydrogenase pathway (amino-acid degradation) in Lentzea waywayandensis.
